Organism: Actinoallomurus bryophytorum. Proteins placed by automatic annotation (unreviewed entries).

Sub-pathway: malonate and urea from uracil
Step 2 of 3: barbiturase (EC 3.5.2.1). Genes: FB559_0047 (A0A543CBW5)
  barbiturate + H2O = 3-oxo-3-ureidopropanoate [RHEA:18653]

Pathway: uracil degradation via oxidative pathway (pyrimidine metabolism) in Actinoallomurus bryophytorum.
